EMBL GEMs Prosthecochloris aestuarii DSM 271: Citric Acid Cycle
Organism: Prosthecochloris aestuarii DSM 271
11 reactions and 14 genes.
The model file names no subsystems; reactions are grouped by the subsystem or pathway that their identifiers have in BiGG, VMH, KEGG or MetaCyc, so a group may be only a fragment of its pathway.

1. Fumarase (FUM), EC 4.2.1.2
   Fumarate + H2O <=> L-Malate  (cytosol)
   Genes: WP_012505484.1

2. Malate dehydrogenase (MDH), EC 1.1.1.37
   L-Malate + Nicotinamide adenine dinucleotide <=> H+ + Nicotinamide adenine dinucleotide - reduced + Oxaloacetate  (cytosol)
   Genes: WP_012505973.1 or WP_012506154.1

3. Citrate synthase (CS), EC 2.3.3.3
   Acetyl-CoA + H2O + Oxaloacetate => Citrate + Coenzyme A + H+  (cytosol)
   Genes: WP_012506415.1

4. ATP-Citrate lyase (ACITL), EC 4.1.3.6
   ATP + Citrate + Coenzyme A => Acetyl-CoA + ADP + Oxaloacetate + Phosphate  (cytosol)
   Genes: WP_012505661.1 and WP_012505662.1

5. Aconitase (ACONT), EC 4.2.1.3
   Citrate <=> Isocitrate  (cytosol)
   Genes: WP_012505279.1 or WP_012506747.1

6. Aconitase (half-reaction B, Isocitrate hydro-lyase) (ACONTb), EC 4.2.1.3
   Cis-Aconitate + H2O <=> Isocitrate  (cytosol)
   Genes: WP_012505279.1 or WP_012506747.1

7. Isocitrate dehydrogenase (NADP) (ICDHyr), EC 1.1.1.42
   Isocitrate + Nicotinamide adenine dinucleotide phosphate <=> 2-Oxoglutarate + CO2 + Nicotinamide adenine dinucleotide phosphate - reduced  (cytosol)
   Genes: WP_012506228.1

8. Ferredoxin oxidoreductase (OOR2)
   2-Oxoglutarate + Coenzyme A + Ferredoxin (oxidized form 4:2) => CO2 + H+ + Succinyl-CoA + Ferredoxin (reduced form 4:2)  (cytosol)
   Genes: WP_012506008.1 and WP_041702528.1

9. Succinyl-CoA synthetase (ADP-forming) (SUCOAS), EC 6.2.1.5
   ATP + Coenzyme A + Succinate <=> ADP + Phosphate + Succinyl-CoA  (cytosol)
   Genes: WP_012504997.1 and WP_012505200.1

10. 2 oxoglutarate decarboxylase (OXGDC), EC 4.1.1.71
   2-Oxoglutarate + H+ => CO2 + Succinic semialdehyde  (cytosol)
   Genes: WP_012506423.1

11. Aconitase (half-reaction A, Citrate hydro-lyase) (ACONTa), EC 4.2.1.3
   Citrate <=> Cis-Aconitate + H2O  (cytosol)
   Genes: WP_012505279.1 or WP_012506747.1

Genes: WP_012505661.1, WP_012505662.1, WP_012505279.1, WP_012506747.1, WP_012506415.1, WP_012505484.1, WP_012506228.1, WP_012505973.1, WP_012506154.1, WP_012506008.1, WP_041702528.1, WP_012506423.1, WP_012504997.1, WP_012505200.1